Organism: Sphingopyxis panaciterrulae. Proteins placed by automatic annotation (unreviewed entries).

Sub-pathway: chorismate from D-erythrose 4-phosphate and phosphoenolpyruvate
Step 2 of 7: 3-dehydroquinate synthase (EC 4.2.3.4). Genes: aroB (FHR21_002001, A0A7W9B5H6)
  7-phospho-2-dehydro-3-deoxy-D-arabino-heptonate = 3-dehydroquinate + phosphate [RHEA:21968]
Step 3 of 7: 3-dehydroquinate dehydratase (EC 4.2.1.10). Genes: aroQ (FHR21_003664, A0A7W9ETK0)
  3-dehydroquinate = 3-dehydroshikimate + H2O [RHEA:21096]
Step 4 of 7: shikimate dehydrogenase (NADP(+)) (EC 1.1.1.25). Genes: aroE (FHR21_000114, A0A7W9ENU6)
  shikimate + NADP(+) = 3-dehydroshikimate + NADPH + H(+) [RHEA:17737]
Step 5 of 7: shikimate kinase (EC 2.7.1.71). Genes: aroK (FHR21_002002, A0A7W9B5I4)
  shikimate + ATP = 3-phosphoshikimate + ADP + H(+) [RHEA:13121]
Step 6 of 7: 3-phosphoshikimate 1-carboxyvinyltransferase (EC 2.5.1.19). Genes: aroA (FHR21_003784, A0A7W9B8V7)
  3-phosphoshikimate + phosphoenolpyruvate = 5-O-(1-carboxyvinyl)-3-phosphoshikimate + phosphate [RHEA:21256]
Step 7 of 7: chorismate synthase (EC 4.2.3.5). Genes: aroC (FHR21_002919, A0A7W9B7C6)
  5-O-(1-carboxyvinyl)-3-phosphoshikimate = chorismate + phosphate [RHEA:21020]

Pathway: chorismate biosynthesis (metabolic intermediate biosynthesis) in Sphingopyxis panaciterrulae.
